Organism: Oropetium thomaeum
Source: MapMan bin assignment (PLAZA 5.0)

Genes assigned to this bin (1):
- Ot_Chr4_g00446

MapMan bin: Protein modification > cysteine disulfide formation > mitochondrion > sulfhydryl oxidase (ERV1)
Identifier: 18.12.3.1
Parent bin: Protein modification > cysteine disulfide formation > mitochondrion
